A KEGG organism pathway
Organism: Pseudothermotoga lettingae (Prokaryotes > Bacteria > Thermotogota > Pseudothermotoga)
Genes are placed on KEGG's reference pathway by orthology. The organism may not use every step.

[Reaction sequence 1 (genes listed for only part of it)]
1) Propanoyl-CoA => (S)-Methylmalonyl-CoA. Reaction R01859. No gene is listed for this step.
2) (S)-Methylmalonyl-CoA => (R)-Methylmalonyl-CoA. (R)-Methylmalonyl-CoA <=> (S)-Methylmalonyl-CoA (R02765, EC 5.1.99.1). Catalysed by methylmalonyl-CoA/ethylmalonyl-CoA epimerase: Tlet_0178.
3) (R)-Methylmalonyl-CoA <=> Succinyl-CoA (R00833, EC 5.4.99.2). Catalysed by methylmalonyl-CoA mutase, N-terminal domain: Tlet_0705; methylmalonyl-CoA mutase, C-terminal domain: Tlet_0706.

[Further reactions]
* Acetyl-CoA => Acetoacetyl-CoA. 2 Acetyl-CoA <=> CoA + Acetoacetyl-CoA (R00238, EC 2.3.1.9). Catalysed by acetyl-CoA C-acetyltransferase: Tlet_1557.
* (R)-3-Hydroxybutanoyl-CoA => Crotonoyl-CoA. (R)-3-Hydroxybutanoyl-CoA <=> Crotonoyl-CoA + H2O (R03027, EC 4.2.1.55). Catalysed by 3-hydroxybutyryl-CoA dehydratase: Tlet_1063.
* (2S)-Ethylmalonyl-CoA <=> (2R)-Ethylmalonyl-CoA (R09979, EC 5.1.99.1). Catalysed by methylmalonyl-CoA/ethylmalonyl-CoA epimerase: Tlet_0178.
* Glyoxylate + L-Glutamate => 2-Oxoglutarate + Glycine. Glycine + 2-Oxoglutarate <=> Glyoxylate + L-Glutamate (R00372, EC 2.6.1.-). Catalysed by 2-aminoadipate transaminase: Tlet_1766.
* Glyoxylate => Glycine. L-Alanine + Glyoxylate <=> Pyruvate + Glycine (R00369, EC 2.6.1.-). Catalysed by 2-aminoadipate transaminase: Tlet_1766.
* Glycine => L-Serine. 5,10-Methylenetetrahydrofolate + Glycine + H2O <=> Tetrahydrofolate + L-Serine (R00945, EC 2.1.2.1). Catalysed by glycine hydroxymethyltransferase: Tlet_0763.
* Hydroxypyruvate => D-Glycerate. D-Glycerate + NAD+ <=> Hydroxypyruvate + NADH + H+ (R01388, EC 1.1.1.26, 1.1.1.81). Catalysed by glyoxylate reductase: Tlet_1697; hydroxypyruvate reductase: Tlet_1768.
* Hydroxypyruvate => D-Glycerate. D-Glycerate + NADP+ <=> Hydroxypyruvate + NADPH + H+ (R01392, EC 1.1.1.81). Catalysed by hydroxypyruvate reductase: Tlet_1768.
* Glycine => Ammonia. Glycine + Tetrahydrofolate + NAD+ <=> 5,10-Methylenetetrahydrofolate + Ammonia + CO2 + NADH + H+ (R01221, EC 1.4.1.27). Catalysed by glycine cleavage system P protein (glycine dehydrogenase) subunit 1: Tlet_1957; glycine cleavage system P protein (glycine dehydrogenase) subunit 2: Tlet_1956; dihydrolipoyl dehydrogenase: Tlet_0312; glycine cleavage system T protein (aminomethyltransferase): Tlet_1959; glycine cleavage system H protein: Tlet_1958.
* Glycolate <=> Glyoxylate. Glycolate + NAD+ <=> Glyoxylate + NADH + H+ (R00717, EC 1.1.1.26). Catalysed by glyoxylate reductase: Tlet_1697.
* L-Glutamate => L-Glutamine. ATP + L-Glutamate + Ammonia <=> ADP + Orthophosphate + L-Glutamine (R00253, EC 6.3.1.2). Catalysed by glutamine synthetase: Tlet_0896, Tlet_2058.
* D-Glycerate => 2-Phospho-D-glycerate. D-Glycerate + ATP <=> 2-Phospho-D-glycerate + ADP (R08572, EC 2.7.1.165). Catalysed by glycerate 2-kinase: Tlet_1724.
* 4-Hydroxy-2-oxoglutarate <=> Pyruvate + Glyoxylate (R00470, EC 4.1.3.42). Catalysed by 2-dehydro-3-deoxyphosphogluconate aldolase / (4S)-4-hydroxy-2-oxoglutarate aldolase: Tlet_0636.

Name of this pathway: Glyoxylate and dicarboxylate metabolism - Pseudothermotoga lettingae
KEGG pathway tle00630
Class: Metabolism > Carbohydrate metabolism

[Modules complete in this genome]
* Glycine cleavage system (M00621)
